MapMan bin: Coenzyme metabolism > pyridoxal-phosphate homeostasis > pyridoxal 5'-phosphate synthase complex > glutaminase component
Species: Solanum tuberosum
Database: MapMan bin assignment (Mercator4 v7, UniTato)
Identifier: 7.7.1.2
Parent bin: Coenzyme metabolism > pyridoxal-phosphate homeostasis > pyridoxal 5'-phosphate synthase complex

Genes assigned to this bin (1):
- Soltu.DM.11G022660
